MapMan bin: Nucleotide metabolism > deoxynucleotides > biosynthesis > ribonucleoside-diphosphate reductase heterodimer
Species: Miscanthus sinensis
Database: MapMan bin assignment (PLAZA 5.0)
Identifier: 6.3.1.1
Parent bin: Nucleotide metabolism > deoxynucleotides > biosynthesis
Child terms with annotated genes: Nucleotide metabolism > deoxynucleotides > biosynthesis > ribonucleoside-diphosphate reductase heterodimer > large subunit (3); Nucleotide metabolism > deoxynucleotides > biosynthesis > ribonucleoside-diphosphate reductase heterodimer > small subunit (2)

Nucleotide metabolism > deoxynucleotides > biosynthesis > ribonucleoside-diphosphate reductase heterodimer > large subunit (3):
Misin18G082400, Misin19G057200, Misin07G531300

Nucleotide metabolism > deoxynucleotides > biosynthesis > ribonucleoside-diphosphate reductase heterodimer > small subunit (2):
Misin18G119200, Misin19G110500
